Vesicle trafficking > endocytic trafficking > Retromer-mediated protein recycling > Retromer complex > component VPS26
Carpinus fangiana, MapMan bin assignment (PLAZA 5.0)

Identifier: 22.4.2.1.3
Parent bin: Vesicle trafficking > endocytic trafficking > Retromer-mediated protein recycling > Retromer complex

Genes assigned to this bin (1):
- Cfa026681
